Oxidative phosphorylation in Sandarakinorhabdus fusca

Class: Energy metabolism. Proteins placed by automatic annotation (unreviewed entries).

Member: cytochrome-c oxidase (EC 7.1.1.9). Genes: ctaD (F3168_09375, A0A7C9GRY2), ctaD (F3168_05790, A0A7C9KKW0), ccoN (F3168_03000, A0A7C9KWR0)
  4 Fe(II)-[cytochrome c] + O2 + 8 H(+)(in) = 4 Fe(III)-[cytochrome c] + 2 H2O + 4 H(+)(out) [RHEA:11436]
Other members. Genes: ccoP (F3168_03015, A0A7C9GTN4)
